# Fatty acid elongation - Eucalyptus grandis (rose gum)
KEGG pathway egr00062
Organism: Eucalyptus grandis (rose gum) (Eukaryotes > Plants > Eudicots > Myrtle family)
Derived from the reference map by orthology, which does not show that the pathway is active here.
Class: Metabolism > Lipid metabolism

## Reactions
trans-2,3-Dehydroacyl-CoA => Acyl-CoA. Acyl-CoA + NADP+ <=> trans-2,3-Dehydroacyl-CoA + NADPH + H+ (R07162, EC 1.3.1.38). Catalysed by mitochondrial enoyl-[acyl-carrier protein] reductase / trans-2-enoyl-CoA reductase: 104432824, 104445446, 120286245.
trans-Hex-2-enoyl-CoA => Hexanoyl-CoA. trans-Hex-2-enoyl-CoA + NADPH + H+ <=> Hexanoyl-CoA + NADP+ (R06985, EC 1.3.1.38). Catalysed by mitochondrial enoyl-[acyl-carrier protein] reductase / trans-2-enoyl-CoA reductase: 104432824, 104445446, 120286245.
trans-Oct-2-enoyl-CoA => Octanoyl-CoA. Octanoyl-CoA + NADP+ <=> trans-Oct-2-enoyl-CoA + NADPH + H+ (R03776, EC 1.3.1.38). Catalysed by mitochondrial enoyl-[acyl-carrier protein] reductase / trans-2-enoyl-CoA reductase: 104432824, 104445446, 120286245.
trans-Dec-2-enoyl-CoA => Decanoyl-CoA. Decanoyl-CoA + NADP+ <=> trans-Dec-2-enoyl-CoA + NADPH + H+ (R04753, EC 1.3.1.38). Catalysed by mitochondrial enoyl-[acyl-carrier protein] reductase / trans-2-enoyl-CoA reductase: 104432824, 104445446, 120286245.
2-trans-Dodecenoyl-CoA => Lauroyl-CoA. Lauroyl-CoA + NADP+ <=> 2-trans-Dodecenoyl-CoA + NADPH + H+ (R03856, EC 1.3.1.38). Catalysed by mitochondrial enoyl-[acyl-carrier protein] reductase / trans-2-enoyl-CoA reductase: 104432824, 104445446, 120286245.
trans-Tetradec-2-enoyl-CoA => Tetradecanoyl-CoA. Tetradecanoyl-CoA + NADP+ <=> trans-Tetradec-2-enoyl-CoA + NADPH + H+ (R03989, EC 1.3.1.38). Catalysed by mitochondrial enoyl-[acyl-carrier protein] reductase / trans-2-enoyl-CoA reductase: 104432824, 104445446, 120286245.
trans-Hexadec-2-enoyl-CoA => Palmitoyl-CoA. Palmitoyl-CoA + NADP+ <=> trans-Hexadec-2-enoyl-CoA + NADPH + H+ (R01278, EC 1.3.1.38). Catalysed by mitochondrial enoyl-[acyl-carrier protein] reductase / trans-2-enoyl-CoA reductase: 104432824, 104445446, 120286245.
Palmitoyl-CoA => Hexadecanoic acid. Palmitoyl-CoA + H2O <=> CoA + Hexadecanoic acid (R01274, EC 3.1.2.2, 3.1.2.22). Catalysed by acyl-coenzyme A thioesterase 1/2/4: 104431079, 120293115; palmitoyl-protein thioesterase: 104441375, 104443658.
Malonyl-CoA + Very-long-chain acyl-CoA => Very-long-chain 3-oxoacyl-CoA. Very-long-chain acyl-CoA + Malonyl-CoA <=> Very-long-chain 3-oxoacyl-CoA + CO2 + CoA (R10825, EC 2.3.1.199). Catalysed by 3-ketoacyl-CoA synthase: 104415625, 104432778, 104421845, 104427359, 104437944, 104437072, 104438492, 104417518, 104416122, 104416123, 104456147, 104454464, 104456148, 104451958, 104456150, 104456149, 104414601, 104442398, 104453799, 104440638, 104418843, 104422531, 104440637, 120296163.
Very-long-chain 3-oxoacyl-CoA => Very-long-chain (3R)-3-hydroxyacyl-CoA. Very-long-chain (3R)-3-hydroxyacyl-CoA + NADP+ <=> Very-long-chain 3-oxoacyl-CoA + NADPH + H+ (R10826, EC 1.1.1.330). Catalysed by 17beta-estradiol 17-dehydrogenase / very-long-chain 3-oxoacyl-CoA reductase: 104433462, 104415734, 104415733, 104417770, 104415737, 104415732, 104417766, 104417767, 104417769, 120287465, 120287472, 104417774, 120286053, 104430453.
Very-long-chain (3R)-3-hydroxyacyl-CoA => Very-long-chain trans-2,3-dehydroacyl-CoA. Very-long-chain (3R)-3-hydroxyacyl-CoA <=> Very-long-chain trans-2,3-dehydroacyl-CoA + H2O (R10827, EC 4.2.1.134). Catalysed by very-long-chain (3R)-3-hydroxyacyl-CoA dehydratase: 104432769, 104426317.
Very-long-chain trans-2,3-dehydroacyl-CoA => Long-chain acyl-CoA. Very-long-chain acyl-CoA + NADP+ <=> Very-long-chain trans-2,3-dehydroacyl-CoA + NADPH + H+ (R10828, EC 1.3.1.93). Catalysed by very-long-chain enoyl-CoA reductase: 104454293.
Long-chain acyl-CoA => Long-chain fatty acid. Long-chain acyl-CoA + H2O <=> Long-chain fatty acid + CoA (R09450, EC 3.1.2.2). Catalysed by acyl-coenzyme A thioesterase 1/2/4: 104431079, 120293115.

## Compounds on the reference map, across all species
Acetyl-CoA; Acyl-CoA; Malonyl-CoA; Butanoyl-CoA; Palmitoyl-CoA; Fatty acid; Hexadecanoic acid; 3-Oxoacyl-CoA; 2,3-Dehydroacyl-CoA; Long-chain fatty acid; (3S)-3-Hydroxyacyl-CoA; trans-2,3-Dehydroacyl-CoA; Lauroyl-CoA; Octanoyl-CoA; Tetradecanoyl-CoA; Long-chain acyl-CoA; 2-trans-Dodecenoyl-CoA; (S)-3-Hydroxyhexadecanoyl-CoA; 3-Oxopalmitoyl-CoA; (S)-3-Hydroxytetradecanoyl-CoA; 3-Oxotetradecanoyl-CoA; (S)-3-Hydroxydodecanoyl-CoA; 3-Oxododecanoyl-CoA; (S)-Hydroxydecanoyl-CoA; 3-Oxodecanoyl-CoA; (S)-3-Hydroxyoctanoyl-CoA; 3-Oxooctanoyl-CoA; (S)-Hydroxyhexanoyl-CoA; 3-Oxohexanoyl-CoA; Hexanoyl-CoA; trans-Hex-2-enoyl-CoA; trans-Hexadec-2-enoyl-CoA; trans-Tetradec-2-enoyl-CoA; Decanoyl-CoA; trans-Dec-2-enoyl-CoA; trans-Oct-2-enoyl-CoA; Very-long-chain acyl-CoA; Very-long-chain 3-oxoacyl-CoA; Very-long-chain (3R)-3-hydroxyacyl-CoA; Very-long-chain trans-2,3-dehydroacyl-CoA

## Modules complete in this genome
Fatty acid elongation in endoplasmic reticulum (M00415)

## Related pathways
Fatty acid degradation; Cutin, suberine and wax biosynthesis
